A KEGG organism pathway
Organism: Thiorhodovibrio winogradskyi (Prokaryotes > Bacteria > other Gammaproteobacteria > Thiorhodovibrio)
Derived from the reference map by orthology, which does not show that the pathway is active here.

## Interactions and regulation (reference wiring, genes placed by orthology)
Key: -> activation, -| inhibition, => induced expression, =| repressed expression, --- binding, -+- dissociation, ..> indirect effect, -/- lost interaction, ... state change.
Orthophosphate is linked to phoR_2 (relation type not given)
phoR_2 -> phoB_2 (phosphorylation)
Nitrate/Nitrite is linked to narX (relation type not given)
narX -> narL (phosphorylation)
Potassium cation is linked to envZ (relation type not given)
envZ -> ompR (phosphorylation)
yycF_2 => pstS_1 group (pstS_1, pstS_2, pstS_3, pstS_4, pstS_5)
Thiowin_03090 [glnD] -> glnB_2
glnB_2 -> glnL
glnL -> glnG_2 (phosphorylation)
glnG_2 => glnA
Nitrogen is linked to glnL and kinB_2 (relation type not given)
kinB_2 -> ntrC (phosphorylation)
ntrC => nifA
zraS_3 -> the complex of glnG_1 + rpoN2 (phosphorylation)
the complex of glnG_1 + rpoN2 => pilE
the complex of cheA_1 group (cheA_1, cheA_2, cheA_3, cheA_4) + mcpB group (mcpB, mcp4_1, yoaH_1, mcp4_2, trg, mcp4_3, yoaH_2, mcp4_4, tar, tsr_1, tsr_2, tsr_3, yoaH_3) + cheW_1 group (cheW_1, cheW_2, cheW_3, cheW_4, cheW_5) -> cheY_3 group (cheY_3, cheY_4, cheY_10, cheY_11); cheB_1 group (cheB_1, cheB_2, cheB_3, cheB1, luxQ_4, cheR_3, cheR_4, cheR_5); cheV_1/cheV_2 (phosphorylation)
cheB_1 group -| mcpB group (demethylation)
cheR_1 group (cheR_1, cheR_2, cheR_6, cheR_7, luxQ_4, cheR_3, cheR_4, cheR_5) -> mcpB group (methylation)
ypdA -> ypdB (phosphorylation)
phoP_2 -| Thiowin_01137 [hsbA] (phosphorylation)
Thiowin_01137 [hsbA] -| Thiowin_04914 [flgM]
Thiowin_04914 [flgM] -| fliA

## Genes
phoR_2 (Thiowin_03703): Phosphate regulon sensor protein PhoR [K07636; EC 2.7.13.3]
phoB_2 (Thiowin_03702): Phosphate regulon transcriptional regulatory protein PhoB [K07657]
phoD (Thiowin_01415): Alkaline phosphatase [K01113; EC 3.1.3.1]
precursor: alkaline phosphatase D [K01113; EC 3.1.3.1]
[EC:3.1.3.1]
yycF_2 (Thiowin_04867): Transcriptional regulatory protein YycF [K07776]
pstS_1 (Thiowin_00945): Phosphate-binding protein PstS precursor [K02040]
pstS_2 (Thiowin_02025): Phosphate-binding protein PstS precursor [K02040]
pstS_3 (Thiowin_02326): Phosphate-binding protein PstS precursor [K02040]
pstS_4 (Thiowin_02330): Phosphate-binding protein PstS precursor [K02040]
pstS_5 (Thiowin_04033): Phosphate-binding protein PstS precursor [K02040]
envZ (Thiowin_01267): Osmolarity sensor protein EnvZ [K07638; EC 2.7.13.3]
ompR (Thiowin_01268): Transcriptional regulatory protein OmpR [K07659]
degP1 (Thiowin_01635): putative periplasmic serine endoprotease DegP-like precursor [K04771; EC 3.4.21.107]
mucD_1 (Thiowin_02222): putative periplasmic serine endoprotease DegP-like precursor [K04771; EC 3.4.21.107]
regX3 (Thiowin_01564): Sensory transduction protein regX3 [K07664]
cusB (Thiowin_04825): Cation efflux system protein CusB precursor [K07798]
cusA (Thiowin_04827): Cation efflux system protein CusA [K07787]
fliC2 (Thiowin_03649): Flagellin 2 [K02406]
fliA (Thiowin_04924): Sigma-F factor [K02405]
pomA (Thiowin_00702): Chemotaxis protein PomA [K02556]
torC_2 (Thiowin_04428): Cytochrome c-type protein TorC [K03532]
dnaA_1 (Thiowin_00001): Chromosomal replication initiator protein DnaA [K02313]
ypdA (Thiowin_02832): Sensor histidine kinase YpdA [K08082; EC 2.7.13.3]
ypdB (Thiowin_02833): Transcriptional regulatory protein YpdB [K08083]
yhjX (Thiowin_00878): putative MFS-type transporter YhjX [K08177]
narX (Thiowin_03618): Nitrate/nitrite sensor protein NarX [K07673; EC 2.7.13.3]
narL (Thiowin_03617): Nitrate/nitrite response regulator protein NarL [K07684]
csrA (Thiowin_00915): Carbon storage regulator [K03563]
Thiowin_01298: carbon storage regulator [K03563]
Thiowin_03976: Global regulator protein family protein [K03563]
bvgS_1 (Thiowin_00701): Virulence sensor protein BvgS precursor [K07679; EC 2.7.13.3]
Thiowin_03090: PII uridylyl-transferase [K00990; EC 2.7.7.59]
glnB_2 (Thiowin_04999): Nitrogen regulatory protein P-II [K04751]
glnL (Thiowin_04784): Nitrogen regulation protein NR(II) [K07708; EC 2.7.13.3]
glnG_2 (Thiowin_04783): Nitrogen regulation protein NR(I) [K07712]
glnA (Thiowin_04786): Glutamine synthetase [K01915; EC 6.3.1.2]
kinB_2 (Thiowin_01826): Alginate biosynthesis sensor protein KinB [K13598; EC 2.7.13.3]
ntrC (Thiowin_01825): Nitrogen assimilation regulatory protein [K13599]
nifA (Thiowin_00953): Nif-specific regulatory protein [K02584]
zraR_4 (Thiowin_04008): Transcriptional regulatory protein ZraR [K07713]
zraR_1 (Thiowin_02435): Transcriptional regulatory protein ZraR [K07714]
zraS_3 (Thiowin_05002): Sensor protein ZraS [K02668; EC 2.7.13.3]
glnG_1 (Thiowin_00022): Nitrogen regulation protein NR(I) [K02667]
rpoN2 (Thiowin_00314): RNA polymerase sigma-54 factor 2 [K03092]
pilE (Thiowin_03396): Pilin [K02650]
hoxK_1 (Thiowin_00538): Uptake hydrogenase small subunit precursor [K06282; EC 1.12.99.6]
hybO (Thiowin_02595): Hydrogenase-2 small chain precursor [K06282; EC 1.12.99.6]
hoxK_2 (Thiowin_03149): Uptake hydrogenase small subunit precursor [K06282; EC 1.12.99.6]
hoxK_3 (Thiowin_04277): Uptake hydrogenase small subunit precursor [K06282; EC 1.12.99.6]
hyaB_1 (Thiowin_00541): Hydrogenase-1 large chain [K06281; EC 1.12.99.6]
hybC (Thiowin_02598): Hydrogenase-2 large chain precursor [K06281; EC 1.12.99.6]
hyaB_2 (Thiowin_03146): Hydrogenase-1 large chain [K06281; EC 1.12.99.6]
hoxG (Thiowin_04278): Uptake hydrogenase large subunit [K06281; EC 1.12.99.6]
hupC_1 (Thiowin_04279): putative Ni/Fe-hydrogenase B-type cytochrome subunit [K03620]
cheR_1 (Thiowin_00720): Chemotaxis protein methyltransferase [K00575; EC 2.1.1.80]
cheR_2 (Thiowin_00856): Chemotaxis protein methyltransferase [K00575; EC 2.1.1.80]
cheR_6 (Thiowin_04750): Chemotaxis protein methyltransferase [K00575; EC 2.1.1.80]
cheR_7 (Thiowin_04911): Chemotaxis protein methyltransferase [K00575; EC 2.1.1.80]
luxQ_4 (Thiowin_01964): Autoinducer 2 sensor kinase/phosphatase LuxQ [K13924; EC 2.1.1.80, 3.1.1.61]
cheR_3 (Thiowin_03206): Chemotaxis protein methyltransferase [K13924; EC 2.1.1.80, 3.1.1.61]
cheR_4 (Thiowin_03281): Chemotaxis protein methyltransferase [K13924; EC 2.1.1.80, 3.1.1.61]
cheR_5 (Thiowin_03620): Chemotaxis protein methyltransferase [K13924; EC 2.1.1.80, 3.1.1.61]
mcpB (Thiowin_00076): Methyl-accepting chemotaxis protein McpB [K03406]
mcp4_1 (Thiowin_00851): Methyl-accepting chemotaxis protein 4 [K03406]
yoaH_1 (Thiowin_00860): Putative methyl-accepting chemotaxis protein YoaH [K03406]
mcp4_2 (Thiowin_01138): Methyl-accepting chemotaxis protein 4 [K03406]
trg (Thiowin_01394): Ribose and galactose chemoreceptor protein [K03406]
mcp4_3 (Thiowin_01410): Methyl-accepting chemotaxis protein 4 [K03406]
yoaH_2 (Thiowin_02036): Putative methyl-accepting chemotaxis protein YoaH [K03406]
mcp4_4 (Thiowin_03689): Methyl-accepting chemotaxis protein 4 [K03406]
tar (Thiowin_04017): Aspartate chemoreceptor protein [K03406]
tsr_1 (Thiowin_04588): Serine chemoreceptor protein [K03406]
tsr_2 (Thiowin_04707): Serine chemoreceptor protein [K03406]
tsr_3 (Thiowin_04748): Serine chemoreceptor protein [K03406]
yoaH_3 (Thiowin_05027): Putative methyl-accepting chemotaxis protein YoaH [K03406]
cheW_1 (Thiowin_00717): Coupling protein CheW [K03408]
cheW_2 (Thiowin_00859): Chemotaxis protein CheW [K03408]
cheW_3 (Thiowin_04587): Chemotaxis protein CheW [K03408]
cheW_4 (Thiowin_04749): Chemotaxis protein CheW [K03408]
cheW_5 (Thiowin_04919): Chemotaxis protein CheW [K03408]
cheA_1 (Thiowin_00719): Chemotaxis protein CheA [K03407; EC 2.7.13.3]
cheA_2 (Thiowin_00854): Chemotaxis protein CheA [K03407; EC 2.7.13.3]
cheA_3 (Thiowin_04747): Chemotaxis protein CheA [K03407; EC 2.7.13.3]
cheA_4 (Thiowin_04921): Chemotaxis protein CheA [K03407; EC 2.7.13.3]
cheY_3 (Thiowin_00852): Chemotaxis protein CheY [K03413]
cheY_4 (Thiowin_00855): Chemotaxis protein CheY [K03413]
cheY_10 (Thiowin_04745): Chemotaxis protein CheY [K03413]
cheY_11 (Thiowin_04923): Chemotaxis protein CheY [K03413]
cheB_1 (Thiowin_00721): Chemotaxis response regulator protein-glutamate methylesterase [K03412; EC 3.1.1.61, 3.5.1.44]
cheB_2 (Thiowin_00858): Chemotaxis response regulator protein-glutamate methylesterase [K03412; EC 3.1.1.61, 3.5.1.44]
cheB_3 (Thiowin_04752): Chemotaxis response regulator protein-glutamate methylesterase [K03412; EC 3.1.1.61, 3.5.1.44]
cheB1 (Thiowin_04920): Chemotaxis response regulator protein-glutamate methylesterase of group 1 operon [K03412; EC 3.1.1.61, 3.5.1.44]
cheV_1 (Thiowin_04169): Chemotaxis protein CheV [K03415]
cheV_2 (Thiowin_04912): Chemotaxis protein CheV [K03415]
cph1_1 (Thiowin_02310): Phytochrome-like protein cph1 [K11354; EC 2.7.13.3]
cph1_2 (Thiowin_02917): Phytochrome-like protein cph1 [K11354; EC 2.7.13.3]
cph1_3 (Thiowin_02918): Phytochrome-like protein cph1 [K11354; EC 2.7.13.3]
Thiowin_03840: Response regulator of the LytR/AlgR family protein [K11443]
fhlA (Thiowin_04888): Formate hydrogenlyase transcriptional activator [K10941]
clp_1 (Thiowin_00637): Catabolite activation-like protein [K10914]
vfr (Thiowin_02924): Cyclic AMP receptor-like protein [K10914]
clp_2 (Thiowin_03028): Catabolite activation-like protein [K10914]
glsA1 (Thiowin_05021): Glutaminase 1 [K01425; EC 3.5.1.2]
pufM_1 (Thiowin_04447): photosynthetic reaction center, subunit M [K08929]
pufL_1 (Thiowin_04448): photosynthetic reaction center, subunit L [K08928]
pufA_3 (Thiowin_04442): light-harvesting protein, PufA [K08926]
pufA_2 (Thiowin_04444): light-harvesting protein, PufA [K08926]
pufA_1 (Thiowin_04449): light-harvesting protein, PufA [K08926]
pucB_2 (Thiowin_00754): llight-harvesting protein, PucB [K08927]
pucB_1 (Thiowin_00756): light-harvesting protein, PucB [K08927]
Thiowin_02304: Antenna pigment protein beta 1 chain [K08927]
Thiowin_02306: Antenna pigment protein beta 1 chain [K08927]
pufB_3 (Thiowin_04443): light-harvesting protein, PufB [K08927]
pufB_2 (Thiowin_04445): light-harvesting protein, PufB [K08927]
pufB_1 (Thiowin_04450): light-harvesting protein, PufB [K08927]
puhA (Thiowin_00762): photosynthetic reaction center, subunit H [K13991]
petA (Thiowin_01122): Ubiquinol-cytochrome c reductase iron-sulfur subunit [K00411; EC 7.1.1.8]
petB (Thiowin_01123): Cytochrome b [K00412]
fbcH (Thiowin_01124): Cytochrome b/c1 [K00413]
Thiowin_02069: Cytochrome c8 [K08738]
fixN (Thiowin_01258): Cytochrome c oxidase subunit 1 [K00404; EC 7.1.1.9]
Thiowin_01259: cbb3-type cytochrome c oxidase subunit II [K00405]
fixP (Thiowin_01261): Cytochrome c oxidase subunit III [K00406]
cydA (Thiowin_01374): Cytochrome d ubiquinol oxidase subunit 1 [K00425; EC 7.1.1.7]
cydB (Thiowin_01373): Cytochrome d ubiquinol oxidase subunit 2 [K00426; EC 7.1.1.7]
Thiowin_01372: cyd operon protein YbgT [K00424; EC 7.1.1.7]
luxQ_2 (Thiowin_00300): Autoinducer 2 sensor kinase/phosphatase LuxQ [K19616; EC 2.7.13.3]
rpfC_6 (Thiowin_02312): Sensory/regulatory protein RpfC [K19616; EC 2.7.13.3]
tolC (Thiowin_02623): Outer membrane protein TolC precursor [K12340]
Thiowin_02779: polysaccharide export protein Wza [K01991]
yfkJ (Thiowin_00821): Low molecular weight protein-tyrosine-phosphatase YfkJ [K25307; EC 3.1.3.48]
phoP_2 (Thiowin_01136): Alkaline phosphatase synthesis transcriptional regulatory protein PhoP [K20977]
Thiowin_01137: Putative anti-sigma factor antagonist [K20978]
Thiowin_04914: flagellar biosynthesis anti-sigma factor FlgM [K02398]

The pathway described above: Two-component system - Thiorhodovibrio winogradskyi
KEGG pathway twg02020
Class: Environmental Information Processing > Signal transduction

Two-component signal transduction systems enable bacteria to sense, respond, and adapt to changes in their environment or in their intracellular state. Each two-component system consists of a sensor protein-histidine kinase (HK) and a response regulator (RR). In the prototypical two-component pathway, the sensor HK phosphorylates its own conserved His residue in response to a signal(s) in the environment. Subsequently, the phosphoryl group of HK is transferred onto a specific Asp residue on the RR. The activated RR can then effect changes in cellular physiology, often by regulating gene expression. Two-component pathways thus often enable cells to sense and respond to stimuli by inducing changes in transcription.
